Organism: Calamus simplicifolius
Source: MapMan bin assignment (PLAZA 5.0)

Genes assigned to this bin (3):
- CALSI_Maker00023363
- CALSI_Maker00009628
- CALSI_Maker00032439

MapMan bin: Protein translocation > chloroplast > inner envelope TIC translocation system > AAA-ATPase motor complex > malate dehydrogenase component
Identifier: 23.1.3.4.3
Parent bin: Protein translocation > chloroplast > inner envelope TIC translocation system > AAA-ATPase motor complex
